Organism: Flavisolibacter tropicus LCS9, genome GCF_001644645.1 (Bacteroidota); 1 of 12 orthologous groups of one pathway present.

- TadD, Flp/Tad pilus assembly pilotin TadD, contains TPR repeats (COG5010): SY85_RS23745 (WP_082886672.1, 551 aa), SY85_RS25220 (WP_082886681.1, 661 aa)
Not found in this genome: CpaA (COG4960), CpaB (COG3745), CpaC (COG4964), CpaE (COG4963), CpaF (COG4962), Flp (COG3847), RcpB (COG6008), TadB (COG4965), TadC (COG2064), TadE (COG4961), TadF (COG6007)

Pathway or system: Flp/Tad pili.
